# Alzheimer disease - Lipotes vexillifer (Yangtze River dolphin)
KEGG pathway lve05010
Organism: Lipotes vexillifer (Yangtze River dolphin) (Eukaryotes > Animals > Mammals > Artiodactyla)
Genes are placed on KEGG's reference pathway by orthology. The organism may not use every step.
Class: Human Diseases > Neurodegenerative disease

Interactions and regulation (reference wiring, genes placed by orthology):
  APP binds NAE1 and APBB1.
  APP inhibits GAPDH/103078790 [GAPDH].
  MAPT inhibits ND1 group (ND1, ND2, ND3, ND4, ND4L, ND5, ND6, NDUFV1, NDUFV2, NDUFV3, NDUFA1, NDUFA2, NDUFA3, COXFA4, COXFA4L2, NDUFA5, NDUFA6, NDUFA7, NDUFA8, NDUFA9, NDUFA10, NDUFAB1, NDUFA11, NDUFA12, NDUFA13, NDUFB1, NDUFB2, NDUFB3, NDUFB4, NDUFB5, NDUFB6, NDUFB7, NDUFB8, NDUFB9, NDUFB10, NDUFB11, NDUFS1, NDUFS2, NDUFS3, NDUFS4, NDUFS5, NDUFS6, NDUFS7, NDUFS8, NDUFC1, NDUFC2, 103085270 [ND6], 103078335 [NDUFB6]).
  Manganese(2+) inhibits SDHA group (SDHA, SDHB, SDHC, SDHD).
  RTN3/RTN4 inhibits BACE1/BACE2.
  Hg inhibits MME.
  The complex of APOE + LPL activates LRP1.
  Amyloid beta protein 40/Amyloid beta protein 42 activates PPID.
  Amyloid beta protein 40/Amyloid beta protein 42 inhibits COX3 group (COX3, COX1, COX2, COX4I2, COX4I1, COX5A, COX5B, COX6A2, COX6A1, COX6B1, COX6C, COX7A2L, COX7A2, COX7A1, COX7B, COX8C, 103079623 [COX7B], 103082153 [COX7B]) and HSD17B10.
  PPID activates VDAC1 group (VDAC1, VDAC2, VDAC3, SLC25A31, SLC25A4, SLC25A6, SLC25A5, PPIF).
  CYCS group (CYCS, 103069156 [CYC], 103079638 [CYC], 103083173 [CYC]) activates CASP9.
  CASP9 activates CASP3.
  APAF1 activates CASP9.
  Amyloid beta protein 40/Amyloid beta protein 42 activates FAS/TNFRSF1A, CHRM1 group (CHRM1, CHRM3, CHRM5, GRM5), AGER, GRIN1 group (GRIN1, GRIN2A, GRIN2B, GRIN2C, GRIN2D), CACNA1C group (CACNA1C, CACNA1D, CACNA1F, CACNA1S) and CHRNA7.
  Amyloid beta protein 40/Amyloid beta protein 42 indirectly activates DKK4/DKK1/DKK2.
  CHRM1 group activates GNAQ.
  GNAQ activates PLCB4 group (PLCB4, PLCB1, PLCB3, PLCB2).
  PLCB4 group activates D-myo-Inositol 1,4,5-trisphosphate.
  D-myo-Inositol 1,4,5-trisphosphate activates ITPR1/ITPR2/ITPR3.
  FAS/TNFRSF1A activates FADD.
  FADD activates CASP8.
  CASP8 activates BID and CASP3.
  DKK4/DKK1/DKK2 inhibits WNT1 group (WNT1, WNT2, WNT2B, WNT3, WNT3A, WNT4, WNT5A, WNT5B, WNT6, WNT7A, WNT7B, WNT8B, WNT8A, WNT9B, WNT9A, WNT10B, WNT10A, WNT11, WNT16).
  WNT1 group activates the complex of LRP6/LRP5 + FZD1 group (FZD1, FZD7, FZD3, FZD4, FZD5, FZD8, FZD6, FZD9, FZD10, 103076632 [FZD2]).
  The complex of LRP6/LRP5 + FZD1 group activates DVL2/DVL3/DVL1.
  DVL2/DVL3/DVL1 inhibits GSK3B.
  GSK3B activates MAPT by phosphorylation.
  GSK3B inhibits CTNNB1 by phosphorylation.
  MAPT inhibits TUBA4A group (TUBA4A, TUBAL3, TUBA1B, TUBA1A, TUBA1C, TUBA8, 103073687 [TUBA], 103082790 [TUBA], 103086172 [TUBA], 103088880 [TUBA]) and TUBB6 group (TUBB6, TUBB2A, TUBB, TUBB4B, TUBB4A, TUBB1, 103075538 [TUBB], 103082376 [TUBB]).
  AGER activates NOX1/CYBB/NOX4 and HRAS/KRAS/NRAS.
  HRAS/KRAS/NRAS activates ARAF/BRAF/RAF1.
  ARAF/BRAF/RAF1 activates MAP2K1/MAP2K2 by phosphorylation.
  MAP2K1/MAP2K2 activates MAPK1/MAPK3 by phosphorylation.
  NOX1/CYBB/NOX4 activates Superoxide.
  Superoxide activates RELA/NFKB1.
  RELA/NFKB1 induces expression of NOS2, PTGS2, TNF, IL6, IL1A/IL1B and CSF1.
  Calcium cation activates PPP3CC group (PPP3CC, PPP3CB, PPP3CA, PPP3R1, PPP3R2), NOS1, CAPN1/CAPN2 and CALML4 group (CALML4, CALML5, CALML6, CALM1, CALM2, CALM3, 103074541 [CALM]).
  Calcium cation indirectly activates MAPK1/MAPK3.
  MAPK1/MAPK3 activates CASP3.
  CALML4 group activates PPP3CC group.
  PPP3CC group activates BAD by dephosphorylation.
  PPP3CC group activates GSK3B.
  GSK3B activates ARAF/BRAF/RAF1 and MAP2K1/MAP2K2 by phosphorylation.
  NOS1 activates Nitric oxide.
  CAPN1/CAPN2 activates CDK5R1.
  PSEN1 activates RYR3 and ITPR1/ITPR2/ITPR3.
  PSEN1 inhibits EIF2AK3 and ERN1.
  EIF2AK3 activates EIF2S1.
  EIF2S1 activates ATF4.
  ATF4 induces expression of DDIT3.
  ERN1 binds TRAF2.
  Amyloid beta protein 40/Amyloid beta protein 42 inhibits the complex of PSMA6 group (PSMA6, PSMA2, PSMA4, PSMA8, PSMA7, PSMA5, PSMA1, PSMA3, PSMB6, PSMB7, PSMB3, PSMB2, PSMB5, PSMB1, PSMB4) + PSMC2 group (PSMC2, PSMC1, PSMC4, PSMC6, PSMC3, PSMC5, PSMD2, PSMD1, PSMD3, PSMD9, PSMD12, PSMD11, PSMD6, PSMD7, PSMD13, PSMD4, PSMD14, PSMD8, ADRM1).
  103079424 [CASP12] activates CASP3.
  Zinc cation activates GSK3B.
  MAP2K7 activates MAPK10/MAPK8/MAPK9 by phosphorylation.
  Fe2+ activates CDK5.
  CDK5 activates GSK3B.
  CDK5 activates MAPT by phosphorylation.
  CDK5R1 activates MAPT by phosphorylation.
  CASP3 activates MAPT.
  CASP7 activates MAPT.
  PSEN1 activates GSK3B.
  GSK3B inhibits KIF5C group (KIF5C, KIF5B, KIF5A, KLC3, KLC2, KLC1, KLC4) by phosphorylation.
  [Protein]-N(epsilon)-(carboxymethyl)lysine/[Protein]-N(epsilon)-(carboxyethyl)lysine/[Protein]-pyrraline activates AGER.
  AMBRA1 activates BECN1/BECN2 by phosphorylation.
  TNF activates TNFRSF1A.
  INS activates INSR.
  INSR activates IRS1/IRS2/IRS4 by phosphorylation.
  IRS1/IRS2/IRS4 activates PIK3CA group (PIK3CA, PIK3CB, PIK3CD, PIK3R1, PIK3R3, PIK3R2).
  PIK3CA group activates Phosphatidylinositol-3,4,5-trisphosphate.
  Phosphatidylinositol-3,4,5-trisphosphate activates AKT3/AKT1/AKT2.
  EIF2AK2 inhibits IRS1/IRS2/IRS4 by phosphorylation.
  MAPK10/MAPK8/MAPK9 inhibits IRS1/IRS2/IRS4 by phosphorylation.
  CHUK/IKBKB/IKBKG inhibits IRS1/IRS2/IRS4 by phosphorylation.
  MTOR inhibits the complex of ULK1/ULK2 + ATG13 + RB1CC1 + ATG101 by phosphorylation.
  The complex of BECN1/BECN2 + PIK3R4 + PIK3C3 + ATG14 + NRBF2 activates 1-Phosphatidyl-1D-myo-inositol 3-phosphate.
  1-Phosphatidyl-1D-myo-inositol 3-phosphate activates WIPI1/WIPI2.
  ATG2A/ATG2B binds WIPI1/WIPI2.

Genes:
  GAPDH (103073003): glyceraldehyde-3-phosphate dehydrogenase [K00134; EC 1.2.1.12]
  103078790: glyceraldehyde-3-phosphate dehydrogenase-like [K00134; EC 1.2.1.12]
  WNT2 (103089326): protein Wnt-2 [K00182]
  WNT2B (103089709): protein Wnt-2b [K00182]
  SDHA (103090475): succinate dehydrogenase [ubiquinone] flavoprotein subunit, mitochondrial [K00234; EC 1.3.5.1]
  SDHB (103078950): succinate dehydrogenase [ubiquinone] iron-sulfur subunit, mitochondrial [K00235; EC 1.3.5.1]
  SDHC (103086971): succinate dehydrogenase cytochrome b560 subunit, mitochondrial isoform X1 [K00236]
  SDHD (103087853): succinate dehydrogenase [ubiquinone] cytochrome b small subunit, mitochondrial isoform X1 [K00237]
  WNT3 (103081536): proto-oncogene Wnt-3 [K00312]
  WNT3A (103087738): protein Wnt-3a [K00312]
  WNT4 (103087836): protein Wnt-4 isoform X1 [K00408]
  UQCRFS1 (103076796): cytochrome b-c1 complex subunit Rieske, mitochondrial-like [K00411; EC 7.1.1.8]
  103087521: cytochrome b-c1 complex subunit Rieske, mitochondrial-like [K00411; EC 7.1.1.8]
  CYTB (3802092): cytochrome b [K00412]
  CYC1 (103081975): cytochrome c1, heme protein, mitochondrial-like [K00413]
  UQCRC1 (103089566): cytochrome b-c1 complex subunit 1, mitochondrial-like [K00414]
  UQCRC2 (103072340): cytochrome b-c1 complex subunit 2, mitochondrial-like [K00415]
  103080944: cytochrome b-c1 complex subunit 6, mitochondrial-like [K00416]
  UQCRH (103090168): cytochrome b-c1 complex subunit 6, mitochondrial-like [K00416]
  103079404: cytochrome b-c1 complex subunit 7-like [K00417]
  UQCRB (103081405): cytochrome b-c1 complex subunit 7-like [K00417]
  UQCRQ (103071217): cytochrome b-c1 complex subunit 8-like [K00418]
  103088883: cytochrome b-c1 complex subunit 8-like [K00418]
  UQCR10 (103085535): cytochrome b-c1 complex subunit 9-like [K00419]
  103068399: cytochrome b-c1 complex subunit 10-like [K00420]
  103082886: cytochrome b-c1 complex subunit 10-like [K00420]
  UQCR11 (103083511): cytochrome b-c1 complex subunit 10-like [K00420]
  WNT5A (103070287): protein Wnt-5a-like isoform X1 [K00444]
  WNT5B (103086235): protein Wnt-5b [K00444]
  WNT6 (103079243): protein Wnt-6 [K00445]
  WNT7A (103068582): protein Wnt-7a [K00572]
  WNT7B (103083305): protein Wnt-7b isoform X1 [K00572]
  WNT8B (103086715): protein Wnt-8b [K00714]
  WNT8A (103091305): protein Wnt-8a [K00714]
  PIK3C3 (103069584): phosphatidylinositol 3-kinase catalytic subunit type 3-like isoform X1 [K00914; EC 2.7.1.137]
  PIK3CA (103085303): phosphatidylinositol 4,5-bisphosphate 3-kinase catalytic subunit alpha isoform [K00922; EC 2.7.1.153]
  PIK3CB (103088756): phosphatidylinositol 4,5-bisphosphate 3-kinase catalytic subunit beta isoform [K00922; EC 2.7.1.153]
  PIK3CD (103089257): LOW QUALITY PROTEIN: phosphatidylinositol 4,5-bisphosphate 3-kinase catalytic subunit delta isoform [K00922; EC 2.7.1.153]
  LPL (103083746): lipoprotein lipase isoform X1 [K01059; EC 3.1.1.34]
  WNT9B (103081263): protein Wnt-9b [K01064]
  WNT9A (103087468): protein Wnt-9a [K01064]
  WNT10B (103078356): protein Wnt-10b [K01357]
  WNT10A (103078970): protein Wnt-10a [K01357]
  CAPN1 (103069107): calpain-1 catalytic subunit isoform X1 [K01367; EC 3.4.22.52]
  WNT11 (103091035): protein Wnt-11 [K01384]
  MME (103088815): neprilysin-like isoform X1 [K01389; EC 3.4.24.11]
  IDE (103074682): insulin-degrading enzyme isoform X1 [K01408; EC 3.4.24.56]
  WNT16 (103085163): protein Wnt-16 [K01558]
  APAF1 (103069785): apoptotic protease-activating factor 1 isoform X1 [K02084]
  APC (103083467): adenomatous polyposis coli protein isoform X1 [K02085]
  APC2 (103084983): adenomatous polyposis coli protein 2 [K02085]
  CDK5 (103085591): cyclin-dependent kinase 5 isoform X1 [K02090; EC 2.7.11.22]
  CTNNB1 (103078301): catenin beta-1 isoform X1 [K02105]
  ATP8 (3802096): ATP synthase F0 subunit 8 [K02125]
  ATP6 (3802097): ATP synthase F0 subunit 6 [K02126]
  ATP5PB (103070520): ATP synthase F(0) complex subunit B1, mitochondrial [K02127]
  103074026: ATP synthase F(0) complex subunit C1, mitochondrial-like [K02128]
  ATP5MC1 (103079342): ATP synthase F(0) complex subunit C1, mitochondrial isoform X1 [K02128]
  ATP5MC3 (103089849): ATP synthase F(0) complex subunit C3, mitochondrial [K02128]
  103091253: ATP synthase F(0) complex subunit C1, mitochondrial-like [K02128]
  ATP5PF (103088939): ATP synthase-coupling factor 6, mitochondrial isoform X1 [K02131]
  ATP5F1A (103073988): ATP synthase subunit alpha, mitochondrial isoform X1 [K02132]
  ATP5F1B (103078143): ATP synthase subunit beta, mitochondrial [K02133; EC 7.1.2.2]
  ATP5F1D (103070384): ATP synthase subunit delta, mitochondrial [K02134]
  ATP5F1E (103082578): ATP synthase subunit epsilon, mitochondrial-like [K02135]
  ATP5F1C (103087229): ATP synthase subunit gamma, mitochondrial isoform X1 [K02136]
  ATP5PO (103077125): ATP synthase subunit O, mitochondrial [K02137]
  ATP5PD (103083487): ATP synthase subunit d, mitochondrial isoform X1 [K02138]
  AXIN1 (103085333): axin-1 [K02157]
  BAD (103083608): bcl2 antagonist of cell death [K02158]
  DKK4 (103069741): dickkopf 1/2/4 [K02165]
  DKK1 (103070812): dickkopf 1/2/4 [K02165]
  DKK2 (103071373): dickkopf 1/2/4 [K02165]
  CALML4 (103072156): LOW QUALITY PROTEIN: calmodulin-like protein 4 [K02183]
  103074541: LOW QUALITY PROTEIN: calmodulin-like protein 1-like [K02183]
  CALML5 (103074817): calmodulin-like protein 5 [K02183]
  CALML6 (103079915): calmodulin-like protein 6 [K02183]
  CALM1 (103080762): calmodulin isoform X1 [K02183]
  CALM2 (103087479): calmodulin [K02183]
  CALM3 (103091655): calmodulin [K02183]
  CASP3 (103073819): caspase-3 [K02187; EC 3.4.22.56]
  103076632: frizzled-2-like [K02235]
  COX1 (3802094): cytochrome c oxidase subunit I [K02256; EC 7.1.1.9]
  COX2 (3802095): cytochrome c oxidase subunit II [K02261]
  COX3 (3802098): cytochrome c oxidase subunit III [K02262]
  COX4I2 (103081720): cytochrome c oxidase subunit 4 isoform 2, mitochondrial-like [K02263]
  COX4I1 (103086428): cytochrome c oxidase subunit 4 isoform 1, mitochondrial-like [K02263]
  COX5A (103074089): cytochrome c oxidase subunit 5A, mitochondrial-like [K02264]
  COX5B (103085487): cytochrome c oxidase subunit 5B, mitochondrial-like [K02265]
  COX6A2 (103073019): cytochrome c oxidase subunit 6A2, mitochondrial-like [K02266]
  COX6A1 (103080257): cytochrome c oxidase subunit 6A1, mitochondrial-like [K02266]
  COX6B1 (103072827): cytochrome c oxidase subunit 6B1-like [K02267]
  COX6C (103073864): cytochrome c oxidase subunit 6C-like [K02268]
  COX7A2L (103072782): cytochrome c oxidase subunit 7A-related protein, mitochondrial-like [K02270]
  COX7A2 (103076103): cytochrome c oxidase subunit 7A2, mitochondrial-like [K02270]
  COX7A1 (103081207): cytochrome c oxidase subunit 7A1, mitochondrial-like [K02270]
  COX7B (103071977): cytochrome c oxidase subunit 7B, mitochondrial-like isoform X1 [K02271]
  103079623: cytochrome c oxidase subunit 7B2, mitochondrial-like [K02271]
  103082153: cytochrome c oxidase subunit 7B, mitochondrial-like [K02271]
  COX8C (103087636): cytochrome c oxidase subunit 8C, mitochondrial-like [K02273]
  FZD3 (103079251): frizzled-3 [K02329]
  DVL2 (103078766): segment polarity protein dishevelled homolog DVL-2 [K02353]
  DVL3 (103082466): segment polarity protein dishevelled homolog DVL-3 isoform X1 [K02353]
  DVL1 (103086975): segment polarity protein dishevelled homolog DVL-1 isoform X1 [K02353]
  FZD4 (103086596): frizzled-4 [K02354]
  FADD (103080339): FAS-associated death domain protein [K02373]
  FZD5 (103087849): frizzled-5 [K02375]
  FZD8 (103088051): LOW QUALITY PROTEIN: frizzled-8 [K02375]
  FZD6 (103074920): frizzled-6 isoform X1 [K02376]
  FZD1 (103086341): frizzled-1 [K02432]
  FZD7 (103091081): frizzled-7 [K02432]
  NFKB1 (103068644): nuclear factor NF-kappa-B p105 subunit isoform X1 [K02580]
  PIK3R1 (103070370): phosphatidylinositol 3-kinase regulatory subunit alpha isoform X1 [K02649]
  PIK3R3 (103078725): LOW QUALITY PROTEIN: phosphatidylinositol 3-kinase regulatory subunit gamma [K02649]
  PIK3R2 (103083960): phosphatidylinositol 3-kinase regulatory subunit beta [K02649]
  PSMA1 (103069007): proteasome subunit alpha type-1 [K02725; EC 3.4.25.1]
  PSMA2 (103090266): proteasome subunit alpha type-2 [K02726; EC 3.4.25.1]
  PSMA3 (103068482): proteasome subunit alpha type-3 isoform X1 [K02727; EC 3.4.25.1]
  PSMA4 (103090565): proteasome subunit alpha type-4 isoform X1 [K02728; EC 3.4.25.1]
  PSMA5 (103082551): proteasome subunit alpha type-5 isoform X1 [K02729; EC 3.4.25.1]
  PSMA6 (103091594): proteasome subunit alpha type-6 isoform X1 [K02730; EC 3.4.25.1]
  PSMA8 (103081322): proteasome subunit alpha type-7-like [K02731; EC 3.4.25.1]
  PSMA7 (103090592): proteasome subunit alpha type-7 isoform X1 [K02731; EC 3.4.25.1]
  PSMB1 (103083250): proteasome subunit beta type-1 [K02732; EC 3.4.25.1]
  PSMB2 (103081848): proteasome subunit beta type-2 isoform X1 [K02734; EC 3.4.25.1]
  PSMB3 (103091596): proteasome subunit beta type-3 [K02735; EC 3.4.25.1]
  PSMB4 (103084895): proteasome subunit beta type-4 [K02736; EC 3.4.25.1]
  PSMB5 (103085033): proteasome subunit beta type-5 isoform X1 [K02737; EC 3.4.25.1]
  PSMB6 (103070206): proteasome subunit beta type-6 [K02738; EC 3.4.25.1]
  PSMB7 (103081742): proteasome subunit beta type-7 [K02739; EC 3.4.25.1]
  HRAS (103076043): GTPase HRas isoform X1 [K02833]
  FZD9 (103080648): frizzled-9 [K02842]
  FZD10 (103081501): LOW QUALITY PROTEIN: frizzled class receptor 10 [K02842]
  PSMD2 (103085858): 26S proteasome non-ATPase regulatory subunit 2 isoform X1 [K03028]
  PSMD4 (103082326): 26S proteasome non-ATPase regulatory subunit 4 [K03029]
  PSMD14 (103068356): 26S proteasome non-ATPase regulatory subunit 14 [K03030]
  PSMD8 (103091366): 26S proteasome non-ATPase regulatory subunit 8 [K03031]
  PSMD1 (103080608): 26S proteasome non-ATPase regulatory subunit 1 isoform X1 [K03032]
  PSMD3 (103078592): 26S proteasome non-ATPase regulatory subunit 3 [K03033]
  PSMD12 (103082498): 26S proteasome regulatory subunit N5 [K03035]
  PSMD11 (103090213): 26S proteasome non-ATPase regulatory subunit 11 [K03036]
  PSMD6 (103073250): 26S proteasome non-ATPase regulatory subunit 6 isoform X1 [K03037]
  PSMD7 (103091442): 26S proteasome regulatory subunit N8 [K03038]
  PSMD13 (103074176): 26S proteasome non-ATPase regulatory subunit 13 isoform X1 [K03039]
  PSMC2 (103085308): LOW QUALITY PROTEIN: 26S protease regulatory subunit 7 [K03061]
  PSMC1 (103081489): 26S protease regulatory subunit 4 isoform X1 [K03062]
  PSMC4 (103086271): 26S protease regulatory subunit 6B isoform X1 [K03063]
  PSMC6 (103070666): 26S protease regulatory subunit 10B [K03064]
  PSMC3 (103074219): 26S protease regulatory subunit 6A [K03065]
  PSMC5 (103076910): 26S protease regulatory subunit 8 [K03066]
  LRP6 (103073192): low-density lipoprotein receptor-related protein 6 isoform X1 [K03068]
  LRP5 (103090555): low-density lipoprotein receptor-related protein 5 [K03068]
  FRAT1 (103084685): proto-oncogene FRAT1 [K03069]
  GSK3B (103074757): glycogen synthase kinase-3 beta isoform X1 [K03083; EC 2.7.11.26]
  FRAT2 (103072485): GSK-3-binding protein FRAT2 [K03096]
  CSNK2A2 (103075126): casein kinase II subunit alpha' [K03097; EC 2.7.11.1]
  CSNK2A1 (103085560): casein kinase II subunit alpha isoform X1 [K03097; EC 2.7.11.1]
  CSNK2B (103078565): casein kinase II subunit beta isoform X1 [K03115]
  TNF (103083231): tumor necrosis factor [K03156]
  TNFRSF1A (103072461): tumor necrosis factor receptor superfamily member 1A [K03158]
  TRAF2 (103088738): TNF receptor-associated factor 2 [K03173; EC 2.3.2.27]
  WNT1 (103078640): proto-oncogene Wnt-1 [K03209]
  EIF2S1 (103070796): eukaryotic translation initiation factor 2 subunit 1 [K03237]
  CAPN2 (103080579): calpain-2 catalytic subunit [K03853; EC 3.4.22.53]
  ND1 (3802087): NADH dehydrogenase subunit 1 [K03878; EC 7.1.1.2]
  ND2 (3802093): NADH dehydrogenase subunit 2 [K03879; EC 7.1.1.2]
  ND3 (3802099): NADH dehydrogenase subunit 3 [K03880; EC 7.1.1.2]
  ND4 (3802089): NADH dehydrogenase subunit 4 [K03881; EC 7.1.1.2]
  ND4L (3802088): NADH dehydrogenase subunit 4L [K03882; EC 7.1.1.2]
  ND5 (3802090): NADH dehydrogenase subunit 5 [K03883; EC 7.1.1.2]
  103085270: NADH-ubiquinone oxidoreductase chain 6-like [K03884; EC 7.1.1.2]
  ND6 (3802091): NADH dehydrogenase subunit 6 [K03884; EC 7.1.1.2]
  NDUFS1 (103073569): NADH-ubiquinone oxidoreductase 75 kDa subunit, mitochondrial isoform X1 [K03934; EC 7.1.1.2]
  NDUFS2 (103084921): NADH dehydrogenase [ubiquinone] iron-sulfur protein 2, mitochondrial [K03935; EC 7.1.1.2]
  NDUFS3 (103072944): NADH dehydrogenase [ubiquinone] iron-sulfur protein 3, mitochondrial [K03936; EC 7.1.1.2]
  NDUFS4 (103084967): NADH dehydrogenase [ubiquinone] iron-sulfur protein 4, mitochondrial [K03937]
  NDUFS5 (103090037): NADH dehydrogenase [ubiquinone] iron-sulfur protein 5 [K03938]
  NDUFS6 (103087074): NADH dehydrogenase [ubiquinone] iron-sulfur protein 6, mitochondrial [K03939]
  NDUFS7 (103085530): NADH dehydrogenase [ubiquinone] iron-sulfur protein 7, mitochondrial [K03940; EC 7.1.1.2]
  NDUFS8 (103068684): NADH dehydrogenase [ubiquinone] iron-sulfur protein 8, mitochondrial [K03941; EC 7.1.1.2]
  NDUFV1 (103069803): NADH dehydrogenase [ubiquinone] flavoprotein 1, mitochondrial isoform X1 [K03942; EC 7.1.1.2]
  NDUFV2 (103077470): NADH dehydrogenase [ubiquinone] flavoprotein 2, mitochondrial [K03943; EC 7.1.1.2]
  NDUFV3 (103082014): NADH dehydrogenase [ubiquinone] flavoprotein 3, mitochondrial [K03944]
  NDUFA1 (103091475): NADH dehydrogenase [ubiquinone] 1 alpha subcomplex subunit 1-like [K03945]
  NDUFA2 (103078685): NADH dehydrogenase [ubiquinone] 1 alpha subcomplex subunit 2 [K03946]
  NDUFA3 (103085823): NADH dehydrogenase [ubiquinone] 1 alpha subcomplex subunit 3 [K03947]
  COXFA4 (103071324): NADH dehydrogenase [ubiquinone] 1 alpha subcomplex subunit 4 [K03948]
  COXFA4L2 (103072179): NADH dehydrogenase [ubiquinone] 1 alpha subcomplex subunit 4-like 2 [K03948]
  NDUFA5 (103083475): NADH dehydrogenase [ubiquinone] 1 alpha subcomplex subunit 5-like isoform X1 [K03949]
  NDUFA6 (103071560): LOW QUALITY PROTEIN: NADH dehydrogenase [ubiquinone] 1 alpha subcomplex subunit 6 [K03950]
  NDUFA7 (103070385): NADH dehydrogenase [ubiquinone] 1 alpha subcomplex subunit 7 [K03951]
  NDUFA8 (103091533): NADH dehydrogenase [ubiquinone] 1 alpha subcomplex subunit 8 [K03952]
  NDUFA9 (103076341): NADH dehydrogenase [ubiquinone] 1 alpha subcomplex subunit 9, mitochondrial [K03953]
  NDUFA10 (103079926): NADH dehydrogenase [ubiquinone] 1 alpha subcomplex subunit 10, mitochondrial [K03954]
  NDUFAB1 (103089500): acyl carrier protein, mitochondrial [K03955]
  NDUFA11 (103078571): NADH dehydrogenase [ubiquinone] 1 alpha subcomplex subunit 11 [K03956]
  NDUFB1 (103087083): uncharacterized protein LOC103087083 [K03957]
  NDUFB2 (103078980): NADH dehydrogenase [ubiquinone] 1 beta subcomplex subunit 2, mitochondrial [K03958]
  NDUFB3 (103076071): NADH dehydrogenase [ubiquinone] 1 beta subcomplex subunit 3 [K03959]
  NDUFB4 (103072640): NADH dehydrogenase [ubiquinone] 1 beta subcomplex subunit 4 [K03960]
  NDUFB5 (103082087): NADH dehydrogenase [ubiquinone] 1 beta subcomplex subunit 5, mitochondrial isoform X1 [K03961]
  103078335: NADH dehydrogenase [ubiquinone] 1 beta subcomplex subunit 6-like [K03962]
  NDUFB6 (103084259): NADH dehydrogenase [ubiquinone] 1 beta subcomplex subunit 6 isoform X1 [K03962]
  NDUFB7 (103070606): NADH dehydrogenase [ubiquinone] 1 beta subcomplex subunit 7 [K03963]
  NDUFB8 (103086990): NADH dehydrogenase [ubiquinone] 1 beta subcomplex subunit 8, mitochondrial isoform X1 [K03964]
  NDUFB9 (103086643): NADH dehydrogenase [ubiquinone] 1 beta subcomplex subunit 9 isoform X1 [K03965]
  NDUFB10 (103090568): NADH dehydrogenase [ubiquinone] 1 beta subcomplex subunit 10 [K03966]
  NDUFC1 (103070556): NADH dehydrogenase [ubiquinone] 1 subunit C1, mitochondrial [K03967]
  NDUFC2 (103080397): NADH dehydrogenase [ubiquinone] 1 subunit C2 [K03968]
  CHRM1 (103070656): muscarinic acetylcholine receptor M1 isoform X1 [K04129]
  CHRM3 (103069138): muscarinic acetylcholine receptor M3-like [K04131]
  CHRM5 (103077653): muscarinic acetylcholine receptor M5 [K04133]
  PPP3CC (103070526): serine/threonine-protein phosphatase 2B catalytic subunit gamma isoform isoform X1 [K04348; EC 3.1.3.16]
  PPP3CB (103088182): serine/threonine-protein phosphatase 2B catalytic subunit beta isoform isoform X1 [K04348; EC 3.1.3.16]
  PPP3CA (103090427): serine/threonine-protein phosphatase 2B catalytic subunit alpha isoform isoform X1 [K04348; EC 3.1.3.16]
  BRAF (103079256): serine/threonine-protein kinase B-raf [K04365; EC 2.7.11.1]
  RAF1 (103087933): RAF proto-oncogene serine/threonine-protein kinase isoform X1 [K04366; EC 2.7.11.1]
  MAP2K1 (103082805): dual specificity mitogen-activated protein kinase kinase 1 isoform X1 [K04368; EC 2.7.12.2]
  MAP2K2 (103090769): dual specificity mitogen-activated protein kinase kinase 2 [K04369; EC 2.7.12.2]
  MAPK1 (103070260): mitogen-activated protein kinase 1 isoform X1 [K04371; EC 2.7.11.24]
  MAPK3 (103075543): mitogen-activated protein kinase 3 [K04371; EC 2.7.11.24]
  ATF4 (103083306): cyclic AMP-dependent transcription factor ATF-4 [K04374]
  MAPT (103090402): microtubule-associated protein tau isoform X1 [K04380]
  IL1A (103090247): interleukin-1 alpha [K04383]
  AXIN2 (103072027): axin-2 [K04385]
  FAS (103080104): tumor necrosis factor receptor superfamily member 6 [K04390]
  CASP7 (103083104): caspase-7 isoform X1 [K04397; EC 3.4.22.60]
  CASP8 (103077054): caspase-8 [K04398; EC 3.4.22.61]
  CASP9 (103086745): caspase-9 isoform X1 [K04399; EC 3.4.22.62]
  MAP2K7 (103091499): dual specificity mitogen-activated protein kinase kinase 7 isoform X1 [K04431; EC 2.7.12.2]
  MAPK10 (103078792): mitogen-activated protein kinase 10 isoform X1 [K04440; EC 2.7.11.24]
  MAPK8 (103084630): mitogen-activated protein kinase 8 isoform X1 [K04440; EC 2.7.11.24]
  MAPK9 (103087676): mitogen-activated protein kinase 9 isoform X1 [K04440; EC 2.7.11.24]
  DDIT3 (103069139): DNA damage-inducible transcript 3 protein isoform X1 [K04452]
  AKT3 (103068921): RAC-gamma serine/threonine-protein kinase isoform X1 [K04456; EC 2.7.11.1]
  AKT1 (103076365): RAC-alpha serine/threonine-protein kinase isoform X1 [K04456; EC 2.7.11.1]
  AKT2 (103084975): RAC-beta serine/threonine-protein kinase isoform X1 [K04456; EC 2.7.11.1]
  CHUK (103085220): inhibitor of nuclear factor kappa-B kinase subunit alpha [K04467; EC 2.7.11.10]
  PSEN1 (103070847): presenilin-1 isoform X1 [K04505; EC 3.4.23.-]
  IL1B (103090784): interleukin-1 beta [K04519]
  APP (103090092): amyloid beta A4 protein isoform X1 [K04520]
  BACE1 (103069689): beta-secretase 1 isoform X1 [K04521; EC 3.4.23.46]
  APOE (103081688): apolipoprotein E [K04524]
  INS (103085742): insulin [K04526]
  INSR (103085622): insulin receptor isoform X1 [K04527; EC 2.7.10.1]
  SNCA (103075520): alpha-synuclein isoform X1 [K04528]
  APBB1 (103079605): amyloid beta A4 precursor protein-binding family B member 1 isoform X1 [K04529]
  NAE1 (103073406): LOW QUALITY PROTEIN: NEDD8 activating enzyme E1 subunit 1 [K04532]
  LRP1 (103073356): prolow-density lipoprotein receptor-related protein 1 [K04550]
  GRM5 (103089884): metabotropic glutamate receptor 5 isoform X1 [K04604]
  GNAQ (103082420): guanine nucleotide-binding protein G(q) subunit alpha [K04634]
  BID (103078531): BH3-interacting domain death agonist [K04726]
  RELA (103087304): transcription factor p65 isoform X1 [K04735]
  103079424: LOW QUALITY PROTEIN: caspase-12-like [K04741; EC 3.4.22.-]
  CHRNA7 (103084703): neuronal acetylcholine receptor subunit alpha-7-like [K04809]
  CACNA1C (103087340): voltage-dependent L-type calcium channel subunit alpha-1C isoform X1 [K04850]
  CACNA1D (103074544): voltage-dependent L-type calcium channel subunit alpha-1D isoform X1 [K04851]
  CACNA1F (103082192): voltage-dependent L-type calcium channel subunit alpha-1F isoform X1 [K04853]
  CACNA1S (103090575): voltage-dependent L-type calcium channel subunit alpha-1S [K04857]
  ITPR1 (103079294): inositol 1,4,5-trisphosphate receptor type 1 isoform X1 [K04958]
  ITPR2 (103078697): inositol 1,4,5-trisphosphate receptor type 2 [K04959]
  ITPR3 (103070387): inositol 1,4,5-trisphosphate receptor type 3 [K04960]
  RYR3 (103087389): ryanodine receptor 3 [K04963]
  GRIN1 (103085162): glutamate receptor ionotropic, NMDA 1 isoform X1 [K05208]
  GRIN2A (103091670): glutamate receptor ionotropic, NMDA 2A [K05209]
  GRIN2B (103082207): glutamate receptor ionotropic, NMDA 2B [K05210]
  GRIN2C (103086451): glutamate receptor ionotropic, NMDA 2C [K05211]
  GRIN2D (103076743): glutamate receptor ionotropic, NMDA 2D [K05212]
  IL6 (103081545): LOW QUALITY PROTEIN: interleukin-6 [K05405]
  CSF1 (103077876): macrophage colony-stimulating factor 1 isoform X1 [K05453]
  ATP2A2 (103068766): LOW QUALITY PROTEIN: sarcoplasmic/endoplasmic reticulum calcium ATPase 2 [K05853; EC 7.2.2.10]
  ATP2A3 (103074209): sarcoplasmic/endoplasmic reticulum calcium ATPase 3 isoform X1 [K05853; EC 7.2.2.10]
  ATP2A1 (103082480): sarcoplasmic/endoplasmic reticulum calcium ATPase 1 isoform X1 [K05853; EC 7.2.2.10]
  PLCB4 (103078639): 1-phosphatidylinositol 4,5-bisphosphate phosphodiesterase beta-4 isoform X1 [K05858; EC 3.1.4.11]
  PLCB1 (103079287): 1-phosphatidylinositol 4,5-bisphosphate phosphodiesterase beta-1 isoform X1 [K05858; EC 3.1.4.11]
  PLCB3 (103083884): 1-phosphatidylinositol 4,5-bisphosphate phosphodiesterase beta-3 isoform X1 [K05858; EC 3.1.4.11]
  PLCB2 (103086280): 1-phosphatidylinositol 4,5-bisphosphate phosphodiesterase beta-2 [K05858; EC 3.1.4.11]
  VDAC1 (103073695): voltage-dependent anion-selective channel protein 1 isoform X1 [K05862]
  SLC25A31 (103068650): ADP/ATP translocase 4 [K05863]
  SLC25A4 (103075399): ADP/ATP translocase 1 [K05863]
  SLC25A6 (103083138): ADP/ATP translocase 3 [K05863]
  SLC25A5 (103091053): ADP/ATP translocase 2 [K05863]
  PPID (103076753): peptidyl-prolyl cis-trans isomerase D [K05864; EC 5.2.1.8]
  ADAM17 (103086820): disintegrin and metalloproteinase domain-containing protein 17 isoform X1 [K06059; EC 3.4.24.86]
  PSENEN (103074677): presenilin enhancer 2 [K06170]
  NCSTN (103072410): nicastrin [K06171]
  APH1B (103083721): gamma-secretase subunit APH-1 [K06172]
  APH1A (103086290): gamma-secretase subunit APH-1 [K06172]
  PPP3R1 (103068473): calcineurin subunit B type 1 [K06268]
  PPP3R2 (103078845): LOW QUALITY PROTEIN: calcineurin subunit B type 2 [K06268]
  ADRM1 (103089187): proteasomal ubiquitin receptor ADRM1 isoform X1 [K06691]
  PSMD9 (103087425): 26S proteasome non-ATPase regulatory subunit 9 isoform X1 [K06693]
  ADAM10 (103071850): disintegrin and metalloproteinase domain-containing protein 10 [K06704; EC 3.4.24.81]
  IRS2 (103088704): insulin receptor substrate 2 [K07187]
  MTOR (103083889): serine/threonine-protein kinase mTOR [K07203; EC 2.7.11.1]
  IKBKB (103088633): inhibitor of nuclear factor kappa-B kinase subunit beta [K07209; EC 2.7.11.10]
  IKBKG (103074882): NF-kappa-B essential modulator isoform X1 [K07210]
  TUBA4A (103072784): tubulin alpha-4A chain isoform X1 [K07374]
  103073687: tubulin alpha-3 chain-like [K07374]
  TUBAL3 (103075111): LOW QUALITY PROTEIN: tubulin alpha chain-like 3 [K07374]
  TUBA1B (103080842): tubulin alpha-1B chain [K07374]
  TUBA1A (103081399): tubulin alpha-1A chain [K07374]
  TUBA1C (103081669): tubulin alpha-1C chain isoform X1 [K07374]
  103082790: tubulin alpha-1D chain-like [K07374]
  103086172: tubulin alpha-1B chain-like [K07374]
  103088880: tubulin alpha-3 chain-like [K07374]
  TUBA8 (103089420): tubulin alpha-8 chain isoform X1 [K07374]
  TUBB6 (103071960): tubulin beta [K07375]
  103075538: tubulin beta [K07375]
  TUBB2A (103076433): tubulin beta [K07375]
  TUBB (103080542): tubulin beta [K07375]
  TUBB4B (103082226): tubulin beta [K07375]
  TUBB4A (103082231): tubulin beta [K07375]
  103082376: tubulin beta [K07375]
  TUBB1 (103086225): tubulin beta [K07375]
  BACE2 (103085141): beta-secretase 2 isoform X1 [K07747; EC 3.4.23.45]
  KRAS (103077579): GTPase KRas [K07827]
  NRAS (103068734): GTPase NRas [K07828]
  NOX1 (103087970): LOW QUALITY PROTEIN: NADPH oxidase 1 [K08008]
  ULK2 (103079233): serine/threonine-protein kinase ULK2 [K08269; EC 2.7.11.1]
  ATG13 (103082942): autophagy-related protein 13 isoform X1 [K08331]
  PIK3R4 (103070031): phosphoinositide 3-kinase regulatory subunit 4 [K08333; EC 2.7.11.1]
  BECN1 (103074754): beclin-1 isoform X1 [K08334]
  BECN2 (103090594): beclin-2 [K08334]
  HSD17B10 (103085758): 3-hydroxyacyl-CoA dehydrogenase type-2 isoform X1 [K08683; EC 1.1.1.35, 1.1.1.178]
  103069156: cytochrome c [K08738]
  CYCS (103075495): cytochrome c [K08738]
  103079638: cytochrome c [K08738]
  103083173: cytochrome c [K08738]
  ARAF (103090018): serine/threonine-protein kinase A-Raf isoform X1 [K08845; EC 2.7.11.1]
  ERN1 (103088377): LOW QUALITY PROTEIN: serine/threonine-protein kinase/endoribonuclease IRE1 [K08852; EC 2.7.11.1, 3.1.26.-]
  EIF2AK3 (103068759): eukaryotic translation initiation factor 2-alpha kinase 3 isoform X1 [K08860; EC 2.7.11.1]
  CSNK1A1 (103073450): casein kinase I isoform alpha isoform X1 [K08957; EC 2.7.11.1]
  CSNK1E (103090038): casein kinase I isoform epsilon isoform X1 [K08960; EC 2.7.11.1]
  PPIF (103085453): peptidyl-prolyl cis-trans isomerase F, mitochondrial [K09565; EC 5.2.1.8]
  KIF5C (103078179): kinesin heavy chain isoform 5C isoform X1 [K10396; EC 5.6.1.3]
  KIF5B (103082708): kinesin-1 heavy chain [K10396; EC 5.6.1.3]
  KIF5A (103090709): kinesin heavy chain isoform 5A isoform X1 [K10396; EC 5.6.1.3]
  KLC3 (103076644): kinesin light chain 3 [K10407]
  KLC2 (103079326): kinesin light chain 2 isoform X1 [K10407]
  KLC1 (103080302): kinesin light chain 1 isoform X1 [K10407]
  KLC4 (103081141): kinesin light chain 4 isoform X1 [K10407]
  NDUFB11 (103086989): NADH dehydrogenase [ubiquinone] 1 beta subcomplex subunit 11, mitochondrial isoform X1 [K11351]
  NDUFA12 (103072085): NADH dehydrogenase [ubiquinone] 1 alpha subcomplex subunit 12 isoform X1 [K11352]
  NDUFA13 (103073963): NADH dehydrogenase [ubiquinone] 1 alpha subcomplex subunit 13 [K11353]
  CDK5R1 (103089949): cyclin-dependent kinase 5 activator 1 [K11716]
  PTGS2 (103088613): prostaglandin G/H synthase 2 isoform X1 [K11987; EC 1.14.99.1]
  NOS1 (103090138): nitric oxide synthase, brain [K13240; EC 1.14.13.39]
  NOS2 (103074308): nitric oxide synthase, inducible isoform X1 [K13241; EC 1.14.13.39]
  SLC39A2 (103071164): solute carrier family 39 (zinc transporter), member 1/2/3 [K14709]
  SLC39A1 (103086925): solute carrier family 39 (zinc transporter), member 1/2/3 [K14709]
  SLC39A3 (103090317): solute carrier family 39 (zinc transporter), member 1/2/3 [K14709]
  SLC39A4 (103072510): solute carrier family 39 (zinc transporter), member 4 [K14710]
  SLC39A5 (103084189): solute carrier family 39 (zinc transporter), member 5 [K14711]
  SLC39A6 (103076815): solute carrier family 39 (zinc transporter), member 6 [K14712]
  SLC39A7 (103086934): solute carrier family 39 (zinc transporter), member 7 [K14713]
  SLC39A8 (103068373): solute carrier family 39 (zinc transporter), member 8 [K14714]
  SLC39A9 (103086634): solute carrier family 39 (zinc transporter), member 9 [K14715]
  SLC39A10 (103075401): solute carrier family 39 (zinc transporter), member 10 [K14716]
  SLC39A11 (103091472): solute carrier family 39 (zinc transporter), member 11 [K14717]
  SLC39A13 (103074503): solute carrier family 39 (zinc transporter), member 13 [K14719]
  SLC39A14 (103070257): solute carrier family 39 (zinc transporter), member 14 [K14720]
  VDAC2 (103087514): voltage-dependent anion-selective channel protein 2 isoform X1 [K15040]
  VDAC3 (103087912): voltage-dependent anion-selective channel protein 3 isoform X1 [K15041]
  IRS1 (103074278): insulin receptor substrate 1 [K16172]
  EIF2AK2 (103075964): interferon-induced, double-stranded RNA-activated protein kinase [K16195; EC 2.7.11.1]
  IRS4 (103068740): insulin receptor substrate 4 isoform X1 [K17446]
  RB1CC1 (103069958): RB1-inducible coiled-coil protein 1 [K17589]
  ATG14 (103082440): beclin 1-associated autophagy-related key regulator [K17889]
  ATG2A (103075303): autophagy-related protein 2 homolog A [K17906]
  ATG2B (103086409): autophagy-related protein 2 homolog B [K17906]
  WIPI1 (103074872): WD repeat domain phosphoinositide-interacting protein 1 [K17908]
  WIPI2 (103078314): WD repeat domain phosphoinositide-interacting protein 2 isoform X1 [K17908]
  AMBRA1 (103084043): activating molecule in BECN1-regulated autophagy protein 1 isoform X1 [K17985]
  AGER (103089458): receptor for advanced glycosylation end products [K19722]
  ATG101 (103077898): autophagy-related protein 101 [K19730]
  RTN4 (103089478): reticulon-4 isoform X1 [K20720]
  RTN3 (103090421): reticulon-3 isoform X1 [K20723]
  MCU (103070730): calcium uniporter protein, mitochondrial [K20858]
  NRBF2 (103084812): nuclear receptor-binding factor 2 isoform X1 [K21246]
  ULK1 (103075192): serine/threonine-protein kinase ULK1 [K21357; EC 2.7.11.1]
  SLC11A2 (103068514): natural resistance-associated macrophage protein 2 [K21398]
  CYBB (103078741): cytochrome b-245 heavy chain-like isoform X1 [K21421; EC 1.-.-.-]
  NOX4 (103083150): NADPH oxidase 4 isoform X1 [K21423; EC 1.6.3.-]
